A KEGG organism pathway
Organism: Serratia quinivorans (Prokaryotes > Bacteria > Enterobacteria > Serratia)
Derived from the reference map by orthology, which does not show that the pathway is active here.
Only part of this genome's gene assignments is listed here.

Reactions
- Succinate + Quinone => Fumarate + Hydroquinone. Quinone + Succinate <=> Hydroquinone + Fumarate (R02164, EC 1.3.5.1). Catalysed by succinate dehydrogenase flavoprotein subunit: sdhA (E4343_09935); succinate dehydrogenase iron-sulfur subunit: E4343_09930; succinate dehydrogenase cytochrome b subunit: sdhC (E4343_09945); succinate dehydrogenase membrane anchor subunit: sdhD (E4343_09940); succinate dehydrogenase flavoprotein subunit: frdA (E4343_14585); succinate dehydrogenase iron-sulfur subunit: E4343_14590; succinate dehydrogenase subunit C: frdC (E4343_14595); succinate dehydrogenase subunit D: frdD (E4343_14600).
- Ubiquinone + NADH + H+ => Ubiquinol + NAD+. Ubiquinone + NADH + H+ + 4 H+ <=> Ubiquinol + NAD+ + 4 H+ (R11945, EC 7.1.1.2). Catalysed by NADH-quinone oxidoreductase subunit A: E4343_24225; NADH-quinone oxidoreductase subunit B: E4343_24230; NADH-quinone oxidoreductase subunit E: nuoE (E4343_24240); NADH-quinone oxidoreductase subunit F: nuoF (E4343_24245); NADH-quinone oxidoreductase subunit G: nuoG (E4343_24250); NADH-quinone oxidoreductase subunit H: nuoH (E4343_24255); NADH-quinone oxidoreductase subunit I: nuoI (E4343_24260); NADH-quinone oxidoreductase subunit J: nuoJ (E4343_24265); NADH-quinone oxidoreductase subunit K: nuoK (E4343_24270); NADH-quinone oxidoreductase subunit L: nuoL (E4343_24275); NADH-quinone oxidoreductase subunit M: nuoM (E4343_24280); NADH-quinone oxidoreductase subunit N: nuoN (E4343_24285); NADH-quinone oxidoreductase subunit C/D: nuoC (E4343_24235).

Other genes on the map
- cydX (E4343_09895): cytochrome bd-I oxidase subunit CydX [K00424; EC 7.1.1.7]
- E4343_01755: cytochrome ubiquinol oxidase subunit I [K00425; EC 7.1.1.7]
- cydA (E4343_09905): cytochrome ubiquinol oxidase subunit I [K00425; EC 7.1.1.7]
- cydB (E4343_01750): cytochrome d ubiquinol oxidase subunit II [K00426; EC 7.1.1.7]
- cydB (E4343_09900): cytochrome d ubiquinol oxidase subunit II [K00426; EC 7.1.1.7]
- ppk1 (E4343_23005): polyphosphate kinase 1 [K00937; EC 2.7.4.1]
- E4343_14355: inorganic diphosphatase [K01507; EC 3.6.1.1]
- atpB (E4343_16265): F-type H+-transporting ATPase subunit a [K02108]
- atpF (E4343_16255): F-type H+-transporting ATPase subunit b [K02109]
- atpE (E4343_16260): F-type H+-transporting ATPase subunit c [K02110]
- atpA (E4343_16245): F0F1 ATP synthase subunit alpha [K02111; EC 7.1.2.2, 7.2.2.1]
- atpD (E4343_16235): F0F1 ATP synthase subunit beta [K02112; EC 7.1.2.2, 7.2.2.1]
- atpH (E4343_16250): F-type H+-transporting ATPase subunit delta [K02113]
- atpC (E4343_16230): F-type H+-transporting ATPase subunit epsilon [K02114]
- atpG (E4343_16240): F-type H+-transporting ATPase subunit gamma [K02115]
- cyoE (E4343_11025): protoheme IX farnesyltransferase [K02257; EC 2.5.1.141]
- E4343_11005: cytochrome o ubiquinol oxidase subunit II [K02297; EC 7.1.1.3]
- E4343_11010: cytochrome o ubiquinol oxidase subunit I [K02298; EC 7.1.1.3]
- E4343_06525: NAD(P)/FAD-dependent oxidoreductase [K03885; EC 1.6.5.9]
- E4343_23105: NAD(P)/FAD-dependent oxidoreductase [K03885; EC 1.6.5.9]
- ppk2 (E4343_03420): polyphosphate kinase 2 [K22468; EC 2.7.4.34]

The pathway described above: Oxidative phosphorylation - Serratia quinivorans
KEGG pathway squ00190
Class: Metabolism > Energy metabolism

Modules complete in this genome
- Fumarate reductase, prokaryotes (M00150)
- Cytochrome bd ubiquinol oxidase (M00153)
- NADH:quinone oxidoreductase, prokaryotes (M00144)
- Succinate dehydrogenase, prokaryotes (M00149)
- F-type ATPase, prokaryotes and chloroplasts (M00157)
